Purine salvage in Paludibacterium paludis BCRC 80514

Genome GCF_018802605.1 (Betaproteobacteria); 4 of 5 orthologous groups present.

- DeoD, Purine-nucleoside phosphorylase (COG0813; EC 2.4.2.1): JNO50_RS03715 (WP_189536219.1, 236 aa)
  (1) a purine D-ribonucleoside + phosphate = a purine nucleobase + alpha-D-ribose 1-phosphate. (2) a purine 2'-deoxy-D-ribonucleoside + phosphate = a purine nucleobase + 2-deoxy-alpha-D-ribose 1-phosphate
- XapA, Purine nucleoside phosphorylase (COG0005; EC 2.4.2.1): JNO50_RS02845 (WP_189536598.1, 247 aa)
  (1) a purine D-ribonucleoside + phosphate = a purine nucleobase + alpha-D-ribose 1-phosphate. (2) a purine 2'-deoxy-D-ribonucleoside + phosphate = a purine nucleobase + 2-deoxy-alpha-D-ribose 1-phosphate
- Apt, Adenine/guanine phosphoribosyltransferases (COG0503; EC 2.4.2.7): JNO50_RS16545 (WP_189531463.1, 185 aa)
  AMP + diphosphate = 5-phospho-alpha-D-ribose 1-diphosphate + adenine
- HptA, Hypoxanthine-guanine phosphoribosyltransferase (COG0634; EC 2.4.2.8): JNO50_RS02795 (WP_189536580.1, 180 aa)
  IMP + diphosphate = hypoxanthine + 5-phospho-alpha-D-ribose 1-diphosphate
Not found in this genome: Hpt1 (COG2236)
